Organism: Lupinus angustifolius

Inferred computationally, by protein orthology, from the curated rice pathway; names of forms and residue numbers follow that pathway's proteins.

Steps, following the curated links (steps without a link are placed after those that make their inputs):

Reaction 1: Phosphoglucomutase
Inputs: G6P
Outputs: G1P
Takes place in: cytosol
Catalysed by: phosphoglucomutase, phosphoglucomutase activity (EC 5.4.2.2)
Where:
  G6P = alpha-D-glucose 6-phosphate(2-)
  G1P = alpha-D-glucose 1-phosphate(2-)
  phosphoglucomutase = any of Homologues of phosphoglucomutase, LOC109335607
  Homologues of phosphoglucomutase = any of LOC109349751, LOC109331758
Follows, from another pathway: UTP--glucose-1-phosphate uridylyltransferase
Leads to: step 2
Leads on, in another pathway, to: UTP--glucose-1-phosphate uridylyltransferase; alpha-D-glucose 6-phosphate <=> fructose-6-phosphate [cytosol]; ADP-glucose pyrophosphorylase (AGPase); Glucose-1-phosphate adenylyltransferase (amyloplast)

Reaction 2: UTP--glucose-1-phosphate uridylyltransferase
Inputs: G1P + UTP
Outputs: PPi + UDP-Glc
Takes place in: cytosol
Where:
  UDP-Glc = UDP-alpha-D-glucose(2-)

Reaction 3: Sucrose-phosphate synthase
Inputs: UDP-Glc + Fru(6)P
Outputs: UDP + sucrose-6-phosphate
Takes place in: cytosol
Catalysed by: sucrose-phosphate synthase, sucrose-phosphate synthase activity (EC 2.4.1.14)
Where:
  Fru(6)P = beta-D-fructofuranose 6-phosphate(2-)
  sucrose-6-phosphate = sucrose 6(F)-phosphate
  sucrose-phosphate synthase = any of LOC109354648, LOC109341631
Follows, from another pathway: UTP--glucose-1-phosphate uridylyltransferase
Leads to: step 4

Reaction 4: Sucrose-phosphatase
Inputs: H2O + sucrose-6-phosphate
Outputs: Pi + Suc
Takes place in: cytosol
Catalysed by: Homologues of sucrose-phosphatase (LOC_OS01G27880.1), sucrose-phosphate phosphatase activity (EC 3.1.3.24)
Where:
  Suc = sucrose
  Homologues of sucrose-phosphatase (LOC_OS01G27880.1) = any of LOC109325807, LOC109325808, LOC109336456

Reaction 5: Sucrose synthase
Inputs: Fru + UDP-Glc
Outputs: Suc + UDP
Takes place in: cytosol
Catalysed by: sucrose synthase, sucrose synthase activity (EC 2.4.1.13)
Where:
  Fru = D-fructose
  sucrose synthase = any of Homologues of sucrose synthase (LOC_OS07G42490.1), Homologues of sucrose synthase (LOC_OS04G24430.1), Homologues of sucrose synthase (LOC_OS03G22120.1)
  Homologues of sucrose synthase (LOC_OS07G42490.1) = any of LOC109356508, LOC109339225, TanjilG_07089, LOC109347960, LOC109362433, TanjilG_27455, LOC109326830
  Homologues of sucrose synthase (LOC_OS04G24430.1) = any of LOC109358788, LOC109357071
  Homologues of sucrose synthase (LOC_OS03G22120.1) = any of LOC109330009, LOC109335230
Follows, from another pathway: UDP-glucose 4-epimerase; UTP--glucose-1-phosphate uridylyltransferase
Leads on, in another pathway, to: UTP--glucose-1-phosphate uridylyltransferase

Genes (19): LOC109325807, LOC109325808, LOC109326830, LOC109330009, LOC109331758, LOC109335230, LOC109335607, LOC109336456, LOC109339225, LOC109341631, LOC109347960, LOC109349751, LOC109354648, LOC109356508, LOC109357071, LOC109358788, LOC109362433, TanjilG_07089, TanjilG_27455

These steps make up the pathway: Sucrose biosynthesis
Plant Reactome R-LAN-1119465; GO: sucrose biosynthetic process (GO:0005986)

Part of: Carbohydrate metabolism